Organism: Metarhizium rileyi. Proteins placed by automatic annotation (unreviewed entries).

Sub-pathway: (R)-mevalonate from acetyl-CoA
Step 3 of 3: hydroxymethylglutaryl-CoA reductase (NADPH) (EC 1.1.1.34). Genes: NOR_08399 (A0A166WEG6), NOR_05652 (A0A167BYA7)
  (R)-mevalonate + 2 NADP(+) + CoA = (3S)-3-hydroxy-3-methylglutaryl-CoA + 2 NADPH + 2 H(+) [RHEA:15989]

Pathway: (R)-mevalonate biosynthesis (metabolic intermediate biosynthesis) in Metarhizium rileyi.
